Protein lipoylation via endogenous pathway in Isoalcanivorax pacificus W11-5

Class: Protein modification. Proteins placed by automatic annotation (unreviewed entries).

Sub-pathway: protein N(6)-(lipoyl)lysine from octanoyl-[acyl-carrier-protein]
Step 1 of 2: lipoyl(octanoyl) transferase (EC 2.3.1.181). Genes: lipB (S7S_13690, A0A0B4XQS6)
  octanoyl-[ACP] + L-lysyl-[protein] = N(6)-octanoyl-L-lysyl-[protein] + holo-[ACP] + H(+) [RHEA:17665]
Step 2 of 2: lipoyl synthase (EC 2.8.1.8). Genes: lipA (S7S_13695, A0A0B4XPM7)
  [[Fe-S] cluster scaffold protein carrying a second [4Fe-4S](2+) cluster] + N(6)-octanoyl-L-lysyl-[protein] + 2 oxidized [2Fe-2S]-[ferredoxin] + 2 S-adenosyl-L-methionine + 4 H(+) = [[Fe-S] cluster scaffold protein] + N(6)-[(R)-dihydrolipoyl]-L-lysyl-[protein] + 4 Fe(3+) + 2 hydrogen sulfide + 2 5'-deoxyadenosine + 2 L-methionine + 2 reduced [2Fe-2S]-[ferredoxin] [RHEA:16585]
